Organism: Xenopus tropicalis

Ligands in cell-cell communication lists:
1. agrp: listed by ConnectomeDB2025; inferred from the human pair; PMID 11747427, 9311920, 9819197, 9893984
2. asip: listed by ConnectomeDB2025; inferred from the human pair; PMID 9058374
3. pomc: listed by ConnectomeDB2025; inferred from the human pair; PMID 10358030, 10493100, 7774675

Receptor: mc3r